Glycolysis in Trichoderma longibrachiatum ATCC 18648

Class: Carbohydrate degradation. Proteins placed by automatic annotation (unreviewed entries).

Sub-pathway: D-glyceraldehyde 3-phosphate and glycerone phosphate from D-glucose
Step 1 of 4: hexokinase (EC 2.7.1.1). Genes: M440DRAFT_1389499 (A0A2T4CD84)
  a D-hexose + ATP = a D-hexose 6-phosphate + ADP + H(+) [RHEA:22740]
  D-fructose + ATP = D-fructose 6-phosphate + ADP + H(+) [RHEA:16125]
Step 2 of 4: glucose-6-phosphate isomerase (EC 5.3.1.9). Genes: pgi (M440DRAFT_53216, A0A2T4C692)
  alpha-D-glucose 6-phosphate = beta-D-fructose 6-phosphate [RHEA:11816]
Step 3 of 4: 6-phosphofructokinase (EC 2.7.1.11). Genes: M440DRAFT_21105 (A0A2T4BYD6)
  beta-D-fructose 6-phosphate + ATP = beta-D-fructose 1,6-bisphosphate + ADP + H(+) [RHEA:16109]
Step 4 of 4: fructose-bisphosphate aldolase (EC 4.1.2.13). Genes: M440DRAFT_1338649 (A0A2T4BWL5), M440DRAFT_1330621 (A0A2T4C8G7)
  beta-D-fructose 1,6-bisphosphate = D-glyceraldehyde 3-phosphate + dihydroxyacetone phosphate [RHEA:14729]

Sub-pathway: D-glyceraldehyde 3-phosphate from glycerone phosphate
Step 1 of 1: triose-phosphate isomerase (EC 5.3.1.1). Genes: M440DRAFT_1403947 (A0A2T4BWQ7), M440DRAFT_1402344 (A0A2T4C2Q4)
  D-glyceraldehyde 3-phosphate = dihydroxyacetone phosphate [RHEA:18585]

Sub-pathway: pyruvate from D-glyceraldehyde 3-phosphate
Step 1 of 5: glyceraldehyde-3-phosphate dehydrogenase (phosphorylating) (EC 1.2.1.12); glyceraldehyde-3-phosphate dehydrogenase (NAD(P)(+)) (phosphorylating) (EC 1.2.1.59). Genes: M440DRAFT_1349748 (A0A2T4CCC4)
  D-glyceraldehyde 3-phosphate + phosphate + NAD(+) = (2R)-3-phospho-glyceroyl phosphate + NADH + H(+) [RHEA:10300]
Step 3 of 5: phosphoglycerate mutase (2,3-diphosphoglycerate-dependent) (EC 5.4.2.11); phosphoglycerate mutase (2,3-diphosphoglycerate-independent) (EC 5.4.2.12). Genes: M440DRAFT_1400447 (A0A2T4C7H9)
  (2R)-2-phosphoglycerate = (2R)-3-phosphoglycerate [RHEA:15901]
Step 4 of 5: phosphopyruvate hydratase (EC 4.2.1.11). Genes: M440DRAFT_1459231 (A0A2T4CH20)
  (2R)-2-phosphoglycerate = phosphoenolpyruvate + H2O [RHEA:10164]
Step 5 of 5: pyruvate kinase (EC 2.7.1.40). Genes: M440DRAFT_1360858 (A0A2T4BX49)
  pyruvate + ATP = phosphoenolpyruvate + ADP + H(+) [RHEA:18157]

Not placed at a step:
Other members. Genes: M440DRAFT_22832 (A0A2T4BRK7), M440DRAFT_1391019 (A0A2T4C878), M440DRAFT_1348646 (A0A2T4CG95)
